EMBL GEMs Xenorhabdus koppenhoeferi DSM 18168: Lipopolysaccharide Biosynthesis / Recycling
Organism: Xenorhabdus koppenhoeferi DSM 18168
56 reactions and 42 genes.
The model file names no subsystems; reactions are grouped by the subsystem or pathway that their identifiers have in BiGG, VMH, KEGG or MetaCyc, so a group may be only a fragment of its pathway.

1. Enterobacterial common antigen transferase (flippase, cytoplasm to periplasm) (ECAtpp)
   Undecaprenyl-diphospho N-acetylglucosamine-N-acetylmannosaminuronate-N-acetamido-4,6-dideoxy-D-galactose [cytosol] -> Undecaprenyl-diphospho N-acetylglucosamine-N-acetylmannosaminuronate-N-acetamido-4,6-dideoxy-D-galactose [periplasm]
   Genes: WP_092549599.1

2. Enterobacterial common antigen polymerase (periplasm) (ECAP1pp)
   2 Undecaprenyl-diphospho N-acetylglucosamine-N-acetylmannosaminuronate-N-acetamido-4,6-dideoxy-D-galactose -> (enterobacterial common antigen)x2 undecaprenyl-diphosphate + H+ + Undecaprenyl diphosphate  (periplasm)
   Genes: WP_092549578.1 and WP_092549606.1

3. Enterobacterial common antigen polymerase (periplasm) (ECAP2pp)
   (enterobacterial common antigen)x2 undecaprenyl-diphosphate + Undecaprenyl-diphospho N-acetylglucosamine-N-acetylmannosaminuronate-N-acetamido-4,6-dideoxy-D-galactose -> (enterobacterial common antigen)x3 undecaprenyl-diphosphate + H+ + Undecaprenyl diphosphate  (periplasm)
   Genes: WP_092549578.1 and WP_092549606.1

4. Enterobacterial common antigen polymerase (periplasm) (ECAP3pp)
   (enterobacterial common antigen)x3 undecaprenyl-diphosphate + Undecaprenyl-diphospho N-acetylglucosamine-N-acetylmannosaminuronate-N-acetamido-4,6-dideoxy-D-galactose -> (enterobacterial common antigen)x4 undecaprenyl-diphosphate + H+ + Undecaprenyl diphosphate  (periplasm)
   Genes: WP_092549578.1 and WP_092549606.1

5. Enterobacterial common antigen (x4) O-antigen ligase (periplasm) (ECA4OALpp)
   Core oligosaccharide lipid A + (enterobacterial common antigen)x4 undecaprenyl-diphosphate -> (enterobacterial common antigen)x4 core oligosaccharide lipid A + H+ + Undecaprenyl diphosphate  (periplasm)

6. Enterobacterial common antigen (x4) core oligosaccharide lipid A transport via ABC system (periplasm to extracellular) (ECA4COLIPAabctex)
   ATP [cytosol] + H2O [cytosol] + (enterobacterial common antigen)x4 core oligosaccharide lipid A [periplasm] -> ADP [cytosol] + H+ [cytosol] + Phosphate [cytosol] + (enterobacterial common antigen)x4 core oligosaccharide lipid A [extracellular space]
   Genes: WP_092548348.1 and WP_092548351.1 and WP_092549179.1 and WP_092549182.1 and WP_092549185.1

7. Lipid A core kinase (periplasm) (COLIPAKpp)
   Core oligosaccharide lipid A + Undecaprenyl diphosphate -> Core oligosaccharide lipid A diphosphate + Undecaprenyl phosphate  (periplasm)
   Genes: WP_092548758.1

8. Core oligosaccharide lipid A diphosphate transport via ABC system (periplasm to extracellular) (COLIPAPabctex)
   ATP [cytosol] + H2O [cytosol] + Core oligosaccharide lipid A diphosphate [periplasm] -> ADP [cytosol] + H+ [cytosol] + Phosphate [cytosol] + Core oligosaccharide lipid A diphosphate [extracellular space]
   Genes: WP_092548348.1 and WP_092548351.1 and WP_092549179.1 and WP_092549182.1 and WP_092549185.1

9. Undecaprenyl phosphate transport (cytoplasm to periplasm) (UDCPPtppi)
   Undecaprenyl phosphate [periplasm] -> Undecaprenyl phosphate [cytosol]

10. Undecaprenyl phosphate-L-Ara4FN transferase (UPLA4FNT)
   Undecaprenyl phosphate + Uridine 5''-diphospho-{beta}-4-deoxy-4-formamido-L-arabinose -> Undecaprenyl phosphate-4-amino-4-formyl-L-arabinose + UDP  (cytosol)
   Genes: WP_092548117.1 or WP_092554037.1

11. Undecaprenyl phosphate-L-Ara4FN formylase (UPLA4FNF)
   H2O + Undecaprenyl phosphate-4-amino-4-formyl-L-arabinose -> Formate + Undecaprenyl phosphate-4-amino-4-deoxy-L-arabinose  (cytosol)
   Genes: WP_092548111.1

12. Transport (cytoplasm to periplasm) (ULA4Ntppi)
   Undecaprenyl phosphate-4-amino-4-deoxy-L-arabinose [cytosol] -> Undecaprenyl phosphate-4-amino-4-deoxy-L-arabinose [periplasm]

13. 4-amino-4-deoxy-L-arabinotransferase (LPS lipid A modification, periplasmic face of membrane)) (LA4NTpp)
   Core oligosaccharide lipid A + Undecaprenyl phosphate-4-amino-4-deoxy-L-arabinose -> 4-Amino-4-deoxy-L-arabinose modified core oligosaccharide lipid A + Undecaprenyl phosphate  (periplasm)
   Genes: WP_092548108.1

14. Arabinose modified core oligosaccharide lipid A transport via ABC system (periplasm to extracellular) (ACOLIPAabctex)
   ATP [cytosol] + H2O [cytosol] + 4-Amino-4-deoxy-L-arabinose modified core oligosaccharide lipid A [periplasm] -> ADP [cytosol] + H+ [cytosol] + Phosphate [cytosol] + 4-Amino-4-deoxy-L-arabinose modified core oligosaccharide lipid A [extracellular space]
   Genes: WP_092548348.1 and WP_092548351.1 and WP_092549179.1 and WP_092549182.1 and WP_092549185.1

15. KDO(2)-lipid IV A transport via ABC system (periplasm to extracellular) (K2L4Aabctex)
   ATP [cytosol] + H2O [cytosol] + KDO(2)-lipid IV(A) [periplasm] -> ADP [cytosol] + H+ [cytosol] + Phosphate [cytosol] + KDO(2)-lipid IV(A) [extracellular space]
   Genes: WP_092548348.1 and WP_092548351.1 and WP_092549179.1 and WP_092549182.1 and WP_092549185.1

16. 3-deoxy -D-manno-octulosonic -acid 8-phosphate synthase (KDOPS), EC 2.5.1.55
   D-Arabinose 5-phosphate + H2O + Phosphoenolpyruvate -> 3-Deoxy-D-manno-octulosonate 8-phosphate + Phosphate  (cytosol)
   Genes: WP_092547922.1

17. 3-deoxy-manno-octulosonate-8-phosphatase (KDOPP), EC 3.1.3.45
   H2O + 3-Deoxy-D-manno-octulosonate 8-phosphate -> 3-Deoxy-D-manno-2-octulosonate + Phosphate  (cytosol)
   Genes: WP_092549176.1

18. 3-deoxy-manno-octulosonate cytidylyltransferase (KDOCT2), EC 2.7.7.38
   CTP + 3-Deoxy-D-manno-2-octulosonate -> CMP-3-deoxy-D-manno-octulosonate + Diphosphate  (cytosol)
   Genes: WP_092547486.1

19. 3-deoxy-D-manno-octulosonic acid transferase (MOAT), EC 2.4.99.12
   CMP-3-deoxy-D-manno-octulosonate + 2,3,2'3'-Tetrakis(beta-hydroxymyristoyl)-D-glucosaminyl-1,6-beta-D-glucosamine 1,4'-bisphosphate -> CMP + H+ + KDO-lipid IV(A)  (cytosol)
   Genes: WP_092552407.1

20. 3-deoxy-D-manno-octulosonic acid transferase (MOAT2), EC 2.4.99.13
   CMP-3-deoxy-D-manno-octulosonate + KDO-lipid IV(A) -> CMP + H+ + KDO(2)-lipid IV(A)  (cytosol)
   Genes: WP_092552407.1

21. Endotoxin Synthesis (lauroyl transferase) (EDTXS1), EC 2.3.1.241
   Dodecanoyl-ACP (n-C12:0ACP) + KDO(2)-lipid IV(A) -> Acyl carrier protein + KDO(2)-lipid IV(A) with laurate  (cytosol)
   Genes: WP_092547601.1

22. UDP-N-acetylglucosamine acyltransferase (UAGAAT), EC 2.3.1.129
   (R)-3-Hydroxytetradecanoyl-[acyl-carrier protein] + UDP-N-acetyl-D-glucosamine <-> Acyl carrier protein + UDP-3-O-(3-hydroxytetradecanoyl)-N-acetylglucosamine  (cytosol)
   Genes: WP_092548561.1 or (WP_004247087.1 and WP_092548561.1)

23. UDP-3-O-acetylglucosamine deacetylase (UHGADA), EC 3.5.1.108
   H2O + UDP-3-O-(3-hydroxytetradecanoyl)-N-acetylglucosamine -> Acetate + UDP-3-O-(3-hydroxytetradecanoyl)-D-glucosamine  (cytosol)
   Genes: WP_092551509.1

24. UDP-3-O-(3-hydroxymyristoyl)glucosamine acyltransferase (U23GAAT), EC 2.3.1.191
   (R)-3-Hydroxytetradecanoyl-[acyl-carrier protein] + UDP-3-O-(3-hydroxytetradecanoyl)-D-glucosamine -> Acyl carrier protein + H+ + UDP-2,3-bis(3-hydroxytetradecanoyl)glucosamine  (cytosol)
   Genes: WP_092548567.1

25. Lipid A disaccaride synthase (LPADSS), EC 2.4.1.182
   2,3-Bis(3-hydroxytetradecanoyl)-beta-D-glucosaminyl 1-phosphate + UDP-2,3-bis(3-hydroxytetradecanoyl)glucosamine -> H+ + Lipid A Disaccharide + UDP  (cytosol)
   Genes: WP_092548558.1

26. Tetraacyldisaccharide 4'kinase (TDSK), EC 2.7.1.130
   ATP + Lipid A Disaccharide -> ADP + H+ + 2,3,2'3'-Tetrakis(beta-hydroxymyristoyl)-D-glucosaminyl-1,6-beta-D-glucosamine 1,4'-bisphosphate  (cytosol)
   Genes: WP_092552138.1

27. UDP-sugar hydrolase (USHD), EC 3.6.1.54
   H2O + UDP-2,3-bis(3-hydroxytetradecanoyl)glucosamine -> 2 H+ + 2,3-Bis(3-hydroxytetradecanoyl)-beta-D-glucosaminyl 1-phosphate + UMP  (cytosol)
   Genes: WP_092548256.1 or WP_092548703.1

28. Endotoxin Synthesis (myristoyl transferase) (EDTXS2), EC 2.3.1.243
   KDO(2)-lipid IV(A) with laurate + Myristoyl-ACP (n-C14:0ACP) -> Acyl carrier protein + KDO(2)-lipid (A)  (cytosol)
   Genes: WP_092547834.1

29. Heptosyltransferase I (LPS core synthesis) (HEPT1), EC 2.4
   ADP-L-glycero-D-manno-heptose + KDO(2)-lipid (A) -> ADP + H+ + Heptosyl-kdo2-lipidA  (cytosol)
   Genes: WP_092552382.1

30. Heptosyltransferase II (LPS core synthesis) (HEPT2), EC 2
   ADP-L-glycero-D-manno-heptose + Heptosyl-kdo2-lipidA -> ADP + H+ + Heptosyl-heptosyl-kdo2-lipidA  (cytosol)
   Genes: WP_092552379.1

31. LPS heptose kinase I (LPS core synthesis) (HEPK1)
   ATP + Heptosyl-heptosyl-kdo2-lipidA -> ADP + H+ + Phospho-heptosyl-heptosyl-kdo2-lipidA  (cytosol)

32. Heptosyltransferase III (LPS core synthesis) (HEPT3)
   ADP-L-glycero-D-manno-heptose + Phospho-heptosyl-heptosyl-kdo2-lipidA -> ADP + H+ + Heptosyl-phospho-heptosyl-heptosyl-kdo2-lipidA  (cytosol)
   Genes: WP_092552404.1 or WP_092552464.1

33. LPS heptose kinase II (LPS core synthesis) (HEPK2)
   ATP + Heptosyl-phospho-heptosyl-heptosyl-kdo2-lipidA -> ADP + H+ + Phospho-heptosyl-phospho-heptosyl-heptosyl-kdo2-lipidA  (cytosol)

34. 3-deoxy-D-manno-octulosonic acid transferase III (LPS core biosynthesis) (MOAT3C)
   CMP-3-deoxy-D-manno-octulosonate + Phospho-heptosyl-phospho-heptosyl-heptosyl-kdo2-lipidA -> CMP + H+ + Kdo-phospho-heptosyl-phospho-heptosyl-heptosyl-kdo2-lipidA  (cytosol)

35. Rhamnosyltransferase I (LPS core biosynthesis) (RHAT1)
   DTDP-L-rhamnose + Kdo-phospho-heptosyl-phospho-heptosyl-heptosyl-kdo2-lipidA -> DTDP + H+ + Inner core oligosaccharide lipid A (E coli)  (cytosol)

36. Glucosyltransferase I (LPS core synthesis) (GLCTR1)
   Inner core oligosaccharide lipid A (E coli) + UDPglucose -> Glucosyl-inner core oligosaccharide lipid A + H+ + UDP  (cytosol)
   Genes: WP_092552401.1

37. Galactosyltransferase I (LPS core synthesis) (GALT1)
   Glucosyl-inner core oligosaccharide lipid A + UDPglucose -> Galactosyl-glucosyl-inner core oligosaccharide lipid A + H+ + UDP  (cytosol)

38. Glucosyltransferase II (LPS core synthesis) (GLCTR2)
   Galactosyl-glucosyl-inner core oligosaccharide lipid A + UDPglucose -> Glucosyl-galactosyl-glucosyl-inner core oligosaccharide lipid A + H+ + UDP  (cytosol)

39. Glucosyltransferase III (LPS core synthesis) (GLCTR3)
   Glucosyl-galactosyl-glucosyl-inner core oligosaccharide lipid A + UDPglucose -> Glucosyl-glucosyl-galactosyl-glucosyl-inner core oligosaccharide lipid A + H+ + UDP  (cytosol)

40. Heptosyltransferase IV (LPS core synthesis) (HEPT4), EC 2.4.1.56
   ADP-L-glycero-D-manno-heptose + Glucosyl-glucosyl-galactosyl-glucosyl-inner core oligosaccharide lipid A -> ADP + Core oligosaccharide lipid A + H+  (cytosol)

41. Core oligosaccharide lipid A transport via ABC system (periplasm) (COLIPAabcpp)
   ATP [cytosol] + Core oligosaccharide lipid A [cytosol] + H2O [cytosol] -> ADP [cytosol] + H+ [cytosol] + Phosphate [cytosol] + Core oligosaccharide lipid A [periplasm]
   Genes: WP_092552225.1

42. Core oligosaccharide lipid A transport via ABC system (periplasm to extracellular) (COLIPAabctex)
   ATP [cytosol] + H2O [cytosol] + Core oligosaccharide lipid A [periplasm] -> ADP [cytosol] + H+ [cytosol] + Phosphate [cytosol] + Core oligosaccharide lipid A [extracellular space]
   Genes: WP_092548348.1 and WP_092548351.1 and WP_092549179.1 and WP_092549182.1 and WP_092549185.1

43. Lipid A transport via ABC system (periplasm) (LIPAabcpp)
   ATP [cytosol] + H2O [cytosol] + KDO(2)-lipid (A) [cytosol] -> ADP [cytosol] + H+ [cytosol] + Phosphate [cytosol] + KDO(2)-lipid (A) [periplasm]
   Genes: WP_092550270.1 or WP_092552225.1

44. Lipid A transport via ABC system (periplasm to extracellular) (LIPAabctex)
   ATP [cytosol] + H2O [cytosol] + KDO(2)-lipid (A) [periplasm] -> ADP [cytosol] + H+ [cytosol] + Phosphate [cytosol] + KDO(2)-lipid (A) [extracellular space]
   Genes: WP_092548348.1 and WP_092548351.1 and WP_092549179.1 and WP_092549182.1 and WP_092549185.1

45. Endotoxin Synthesis (palmitoleoyl ACP) (EDTXS3)
   Cis-hexadec-9-enoyl-[acyl-carrier protein] (n-C16:1) + KDO(2)-lipid IV(A) -> Acyl carrier protein + KDO(2)-lipid IV(A) with palmitoleoyl  (cytosol)

46. Endotoxin Synthesis (myristoyl transferase) (EDTXS4)
   KDO(2)-lipid IV(A) with palmitoleoyl + Myristoyl-ACP (n-C14:0ACP) -> Acyl carrier protein + Cold adapted KDO(2)-lipid (A)  (cytosol)
   Genes: WP_092547834.1

47. Lipid (cold) A transport via ABC system (periplasm) (LIPACabcpp)
   ATP [cytosol] + H2O [cytosol] + Cold adapted KDO(2)-lipid (A) [cytosol] -> ADP [cytosol] + H+ [cytosol] + Phosphate [cytosol] + Cold adapted KDO(2)-lipid (A) [periplasm]
   Genes: WP_092552225.1

48. Cold lipid A transport via ABC system (periplasm to extracellular) (CLIPAabctex)
   ATP [cytosol] + H2O [cytosol] + Cold adapted KDO(2)-lipid (A) [periplasm] -> ADP [cytosol] + H+ [cytosol] + Phosphate [cytosol] + Cold adapted KDO(2)-lipid (A) [extracellular space]
   Genes: WP_092548348.1 and WP_092548351.1 and WP_092549179.1 and WP_092549182.1 and WP_092549185.1

49. Sedoheptulose 7-phosphate isomerase (S7PI), EC 5.3.1.28
   Sedoheptulose 7-phosphate -> D-Glycero-D-manno-heptose 7-phosphate  (cytosol)
   Genes: WP_092547830.1 or WP_092548649.1 or WP_092551805.1

50. D-glycero-D-manno-heptose 7-phosphate kinase (GMHEPK)
   ATP + D-Glycero-D-manno-heptose 7-phosphate -> ADP + D-Glycero-D-manno-heptose 1,7-bisphosphate + H+  (cytosol)
   Genes: WP_092553034.1 or WP_092553156.1

51. D-glycero-D-manno-heptose 1,7-bisphosphate phosphatase (GMHEPPA)
   D-Glycero-D-manno-heptose 1,7-bisphosphate + H2O -> D-Glycero-D-manno-heptose 1-phosphate + Phosphate  (cytosol)
   Genes: WP_092554251.1

52. D-glycero-D-manno-hepose 1-phosphate adenyltransferase (GMHEPAT), EC 2.7.7.70
   ATP + D-Glycero-D-manno-heptose 1-phosphate + H+ -> ADP-D-glycero-D-manno-heptose + Diphosphate  (cytosol)
   Genes: WP_092553034.1 or WP_092553156.1

53. ADP-D-glycero-D-manno-heptose epimerase (AGMHE), EC 5.1.3.20
   ADP-D-glycero-D-manno-heptose -> ADP-L-glycero-D-manno-heptose  (cytosol)
   Genes: WP_092552376.1

54. UDP-glucuronate C-4'' decarboxylase (UDPGDC), EC 1.1.1.305
   NAD+ + UDP-D-glucuronate -> CO2 + NADH + UDP-4-keto-pyranose  (cytosol)
   Genes: WP_092548114.1

55. UDP-4''-ketopentose:UDP-4-amino-4-deoxy-L-arabinose aminotransferase (UDPKAAT), EC 2.6.1.87
   L-Glutamate + UDP-4-keto-pyranose <-> 2-Oxoglutarate + Uridine 5''-diphospho-{beta}-4-deoxy-4-amino-L-arabinose  (cytosol)

56. UDP-L-Ara4N formyltransferase (ULA4NFT), EC 2.1.2.13
   10-Formyltetrahydrofolate + Uridine 5''-diphospho-{beta}-4-deoxy-4-amino-L-arabinose -> H+ + 5,6,7,8-Tetrahydrofolate + Uridine 5''-diphospho-{beta}-4-deoxy-4-formamido-L-arabinose  (cytosol)
   Genes: WP_092548114.1

Genes: WP_092548348.1, WP_092548351.1, WP_092549179.1, WP_092549182.1, WP_092549185.1, WP_092552376.1, WP_092552225.1, WP_092548758.1, WP_092549578.1, WP_092549606.1, WP_092549599.1, WP_092547601.1, WP_092547834.1, WP_092552401.1, WP_092553034.1, WP_092553156.1, WP_092554251.1, WP_092552382.1, WP_092552379.1, WP_092552404.1, WP_092552464.1, WP_092547486.1, WP_092549176.1, WP_092547922.1, WP_092548108.1, WP_092550270.1, WP_092548558.1, WP_092552407.1, WP_092547830.1, WP_092548649.1, WP_092551805.1, WP_092552138.1, WP_092548567.1, WP_092548561.1, WP_004247087.1, WP_092548114.1, WP_092551509.1, WP_092548111.1, WP_092548117.1, WP_092554037.1, WP_092548256.1, WP_092548703.1